One subsystem of EMBL GEMs Sphingomonas sanxanigenens DSM 19645 NX02, a genome-scale metabolic model of Sphingomonas sanxanigenens DSM 19645 NX02: 24 reactions and 34 genes.
The model file names no subsystems; reactions are grouped by the subsystem or pathway that their identifiers have in BiGG, VMH, KEGG or MetaCyc, so a group may be only a fragment of its pathway.

- ATP [cytosol] + H2O [cytosol] + Calcium [extracellular space] => ADP [cytosol] + Calcium [cytosol] + H+ [cytosol] + Phosphate [cytosol]. Calcium transport via ABC system (EC 3.6.3.8), encoded by WP_025290645.1.
- 2 H+ [cytosol] + 0.5 O2 [cytosol] + Ubiquinol-8 [cytosol] => H2O [cytosol] + Ubiquinone-8 [cytosol] + 2 H+ [extracellular space]. Cytochrome oxidase bd (ubiquinol-8: 2 protons), encoded by WP_025292428.1 and WP_025292429.1.
- 2 H+ [cytosol] + 0.5 O2 [cytosol] + Ubiquinol-8 [cytosol] => H2O [cytosol] + Ubiquinone-8 [cytosol] + 2 H+ [periplasm]. Cytochrome oxidase bd (ubiquinol-8: 2 protons) (periplasm), encoded by WP_025292428.1 and WP_025292429.1.
- 2.5 H+ [cytosol] + 0.5 O2 [cytosol] + Ubiquinol-8 [cytosol] => H2O [cytosol] + Ubiquinone-8 [cytosol] + 2.5 H+ [extracellular space]. Cytochrome oxidase bo3 (ubiquinol-8: 2.5 protons), encoded by WP_025295353.1 and WP_025295354.1 and WP_039996879.1 and WP_047099866.1.
- 4 H+ [cytosol] + 0.5 O2 [cytosol] + Ubiquinol-8 [cytosol] => H2O [cytosol] + Ubiquinone-8 [cytosol] + 4 H+ [periplasm]. Cytochrome oxidase bo3 (ubiquinol-8: 4 protons) (periplasm), encoded by WP_025295353.1 and WP_025295354.1 and WP_039996879.1 and WP_047099866.1.
- Glycerol 3-phosphate + Ubiquinone-8 => Dihydroxyacetone phosphate + Ubiquinol-8 in the cytosol. Glycerol-3-phosphate dehydrogenase (ubiquinone-8), encoded by WP_025291211.1 or WP_039996366.1.
- Ubiquinone-8 [cytosol] + D-Glucose [periplasm] + H2O [periplasm] => Ubiquinol-8 [cytosol] + D-Gluconate [periplasm] + H+ [periplasm]. Glucose dehydrogenase (ubiquinone-8 as acceptor) (periplasm), encoded by WP_025293475.1 or WP_025295105.1.
- D-Lactate + Ubiquinone-8 => Pyruvate + Ubiquinol-8 in the cytosol. D-lactate dehydrogenase, encoded by WP_025293321.1.
- H2O + Pyruvate + Ubiquinone-8 => Acetate + CO2 + Ubiquinol-8 in the cytosol. Pyruvate oxidase, encoded by WP_025292373.1.
- L-Lactate + Ubiquinone-8 => Pyruvate + Ubiquinol-8 in the cytosol. L-Lactate dehydrogenase (ubiquinone) (EC 1.1.2.3), encoded by WP_025291728.1.
- H+ + NADH + Ubiquinone-8 => NAD+ + Ubiquinol-8 in the cytosol. NADH dehydrogenase (ubiquinone-8 ), encoded by WP_025291074.1 or WP_025294476.1.
- 2-Demethylmenaquinone 8 + H+ + NADH => 2-Demethylmenaquinol 8 + NAD+ in the cytosol. NADH dehydrogenase (demethylmenaquinone-8 & 0 protons), encoded by WP_025291074.1.
- H+ + NADPH + Ubiquinone-8 => NADP+ + Ubiquinol-8 in the cytosol. NADPH Quinone Reductase (Ubiquinone-8), encoded by WP_025292301.1.
- NAD+ + NADPH => NADH + NADP+ in the cytosol. NAD transhydrogenase (EC 1.6.1.3), encoded by WP_025292554.1 or (WP_025293126.1 and WP_025293127.1) or (WP_025293126.1 and WP_025293137.1).
- H+ + NADPH + Ubiquinone => NADP+ + Ubiquinol in the cytosol. QRr, encoded by WP_084717557.1.
- NADH [cytosol] + NADP+ [cytosol] + 2 H+ [extracellular space] => 2 H+ [cytosol] + NAD+ [cytosol] + NADPH [cytosol]. NAD(P) transhydrogenase (EC 1.6.1.1), encoded by WP_025293126.1 and WP_025293127.1.
- NADH [cytosol] + NADP+ [cytosol] + 2 H+ [periplasm] => 2 H+ [cytosol] + NAD+ [cytosol] + NADPH [cytosol]. NAD(P) transhydrogenase (periplasm) (EC 1.6.1.1), encoded by (WP_025293126.1 and WP_025293127.1) or (WP_025293126.1 and WP_025293137.1).
- H+ + NADPH + Oxidized thioredoxin => NADP+ + Reduced thioredoxin in the cytosol. Thioredoxin reductase (NADPH) (EC 1.8.1.9), encoded by WP_025290429.1 or WP_025292560.1 or WP_025294573.1 or WP_047100278.1 or WP_047100379.1 or WP_084718232.1 or (WP_025291686.1 and WP_025292560.1) or (WP_025292560.1 and WP_047100278.1).
- 2 H+ [cytosol] + 2 Ferricytochrome c [cytosol] + Ubiquinol [cytosol] => 2 H+ [extracellular space] + 2 Ferrocytochrome c C42H53FeN8O6S2 [cytosol] + Ubiquinone [cytosol]. CYO1a, no gene assigned.
- 0.5 O2 + 2 Ferrocytochrome c C42H53FeN8O6S2 => H2O + 2 Ferricytochrome c in the cytosol. CYO1b, encoded by WP_025295158.1 and WP_025295159.1 and WP_025295161.1 and WP_025295162.1.
- 2 H+ [cytosol] + Menaquinol 8 [cytosol] + 0.5 O2 [cytosol] => H2O [cytosol] + Menaquinone 8 [cytosol] + 2 H+ [periplasm]. Cytochrome oxidase bd (menaquinol-8: 2 protons) (periplasm), encoded by WP_025292428.1 and WP_025292429.1.
- L-Lactate + Menaquinone 8 => Menaquinol 8 + Pyruvate in the cytosol. L-Lactate dehydrogenase (menaquinone) (EC 1.1.2.3), encoded by WP_025291728.1.
- H+ + Menaquinone 8 + NADH => Menaquinol 8 + NAD+ in the cytosol. NADH dehydrogenase (menaquinone-8 & 0 protons), encoded by WP_025291074.1 or WP_025294816.1.
- H+ + Menaquinone 8 + NADPH => Menaquinol 8 + NADP+ in the cytosol. NADPH Quinone Reductase (Menaquinone-8), encoded by WP_025294816.1.

Subsystem: Oxidative Phosphorylation